Organism: Furculomyces boomerangus. Proteins placed by automatic annotation (unreviewed entries).

Other members. Genes: BB559_005400 (A0A2T9Y8Z0), BB559_005195 (A0A2T9YA43), BB559_001628 (A0A2T9Z1H1)

Pathway: protein sumoylation (protein modification) in Furculomyces boomerangus.
